# Protein translocation > nucleus > nucleocytoplasmic transport > nuclear pore complex (NPC) > outer ring

Organism: Selaginella moellendorffii
Source: MapMan bin assignment (PLAZA 5.0)

Protein translocation > nucleus > nucleocytoplasmic transport > nuclear pore complex (NPC) > outer ring > scaffold nucleoporin (NUP160) (1):
- SMO239G0052

Protein translocation > nucleus > nucleocytoplasmic transport > nuclear pore complex (NPC) > outer ring > scaffold nucleoporin (ELYS) (1):
SMO356G0217

Protein translocation > nucleus > nucleocytoplasmic transport > nuclear pore complex (NPC) > outer ring > scaffold nucleoporin (NUP107) (1):
SMO304G0023

Protein translocation > nucleus > nucleocytoplasmic transport > nuclear pore complex (NPC) > outer ring > scaffold nucleoporin (NUP133) (1):
SMO351G0158

Protein translocation > nucleus > nucleocytoplasmic transport > nuclear pore complex (NPC) > outer ring > scaffold nucleoporin (NUP96/MOS3) (1):
SMO367G0807

Protein translocation > nucleus > nucleocytoplasmic transport > nuclear pore complex (NPC) > outer ring > scaffold nucleoporin (NUP43) (1):
SMO367G0193

Protein translocation > nucleus > nucleocytoplasmic transport > nuclear pore complex (NPC) > outer ring > scaffold nucleoporin (SEH1) (1):
- SMO147G0195

Protein translocation > nucleus > nucleocytoplasmic transport > nuclear pore complex (NPC) > outer ring > scaffold nucleoporin (ALADIN) (3):
- SMO116G0186
- SMO133G0039
- SMO069G0001

Protein translocation > nucleus > nucleocytoplasmic transport > nuclear pore complex (NPC) > outer ring > scaffold nucleoporin (RAE1) (1):
SMO147G0311

Identifier: 23.5.1.1.1
Parent bin: Protein translocation > nucleus > nucleocytoplasmic transport > nuclear pore complex (NPC)
Child terms with annotated genes: Protein translocation > nucleus > nucleocytoplasmic transport > nuclear pore complex (NPC) > outer ring > scaffold nucleoporin (NUP160) (1); Protein translocation > nucleus > nucleocytoplasmic transport > nuclear pore complex (NPC) > outer ring > scaffold nucleoporin (ELYS) (1); Protein translocation > nucleus > nucleocytoplasmic transport > nuclear pore complex (NPC) > outer ring > scaffold nucleoporin (NUP107) (1); Protein translocation > nucleus > nucleocytoplasmic transport > nuclear pore complex (NPC) > outer ring > scaffold nucleoporin (NUP133) (1); Protein translocation > nucleus > nucleocytoplasmic transport > nuclear pore complex (NPC) > outer ring > scaffold nucleoporin (NUP96/MOS3) (1); Protein translocation > nucleus > nucleocytoplasmic transport > nuclear pore complex (NPC) > outer ring > scaffold nucleoporin (NUP43) (1); Protein translocation > nucleus > nucleocytoplasmic transport > nuclear pore complex (NPC) > outer ring > scaffold nucleoporin (SEH1) (1); Protein translocation > nucleus > nucleocytoplasmic transport > nuclear pore complex (NPC) > outer ring > scaffold nucleoporin (ALADIN) (3); Protein translocation > nucleus > nucleocytoplasmic transport > nuclear pore complex (NPC) > outer ring > scaffold nucleoporin (RAE1) (1)
